Clusters of the STRING functional association network
Organism: Helianthus annuus

Sec20, and Fructose biosynthesis: NPSN11, SYP71, NPSN13, A0A251VH98, SYP131
Mixed, incl. Myosin II binding, and Secretory granule: A0A251RR25, A0A251RWD7, A0A251TI43, KEU, A0A251VBA7
Retrograde transport at the Trans-Golgi-Network: A0A251RR58, COG5, A0A251RVS8, A0A251RW75, A0A251RY20, EYE, A0A251S0W9, A0A251S2E7, A0A251S4A1, A0A251S6D1, A0A251SDD5, A0A251SHH0, A0A251SJV8, A0A251SZ55, A0A251SZD7, A0A251T1D1, A0A251T651, A0A251T6T1, A0A251T810, A0A251TMT1, A0A251TNH5, A0A251TQ92, A0A251TZN2, COG5-2, A0A251UJJ9, A0A251ULY3, POK, A0A251V165, HIT1, ATVPS54, A0A251V741, A0A251VBV5, A0A251VIN5, A0A251VNU7, ATARLB1, A0A251VSG5
Mixed, incl. Mitochondrial ribosome, and Ribosomal protein S4/S9: rps11-2, A0A251RQV0, A0A251RSS0, A0A251RX82, A0A251RYB5, A0A251S0C3, A0A251S3X1, A0A251S735, A0A251S8H2, A0A251S9M3, A0A251SDQ7, A0A251SEL1, A0A251SES7, A0A251SH34, A0A251SIJ9, A0A251SLE0, A0A251SNA3, A0A251SPM3, A0A251SSX0, A0A251SV81, A0A251SXH5, A0A251SZV6, A0A251T2B7, A0A251T2E4, A0A251T6Z4, A0A251TAU3, A0A251TFQ7, A0A251TI05, A0A251TIR6, A0A251TMB4, A0A251TPL4, A0A251TWE9, A0A251U317, A0A251U3B6, A0A251U6E9, A0A251U7S7, A0A251U986, A0A251UL18, A0A251UPD1, A0A251UQ41, RPL3P, A0A251URN9, A0A251UYQ8, A0A251V0N1, A0A251V1X2, A0A251V4H8, A0A251V4Z9, A0A251VJF0, A0A251VM31, A0A251VPD9, A0A251VQF8, A0A251VQM8, rps4-2, rpl16
Retrograde transport at the Trans-Golgi-Network, and Syndetin: A0A251RR58, COG5, A0A251RVS8, A0A251RY20, EYE, A0A251S0W9, A0A251S2E7, A0A251S4A1, A0A251S6D1, A0A251SDD5, A0A251SHH0, A0A251SJV8, A0A251SZ55, A0A251SZD7, A0A251T651, A0A251T6T1, A0A251TMT1, A0A251TNH5, A0A251TZN2, COG5-2, A0A251UJJ9, A0A251ULY3, POK, A0A251V165, HIT1, ATVPS54, A0A251V741, A0A251VBV5, A0A251VIN5, ATARLB1, A0A251VSG5
GARP complex, and Golgi transport complex: A0A251RR58, COG5, A0A251RY20, EYE, A0A251S0W9, A0A251S2E7, A0A251S4A1, A0A251SDD5, A0A251SHH0, A0A251SJV8, A0A251SZ55, A0A251SZD7, A0A251T6T1, A0A251TMT1, A0A251TNH5, A0A251TZN2, COG5-2, A0A251UJJ9, A0A251ULY3, POK, HIT1, ATVPS54, A0A251V741, A0A251VBV5, A0A251VIN5, A0A251VSG5
Golgi transport complex: COG5, A0A251RY20, EYE, A0A251S0W9, A0A251SZ55, A0A251SZD7, A0A251T6T1, A0A251TMT1, A0A251TZN2, COG5-2, A0A251ULY3, A0A251V741, A0A251VSG5
Golgi transport complex: EYE, A0A251T6T1, A0A251TMT1, A0A251TZN2, A0A251V741
GARP complex, and Syndetin: A0A251RR58, A0A251S2E7, A0A251S4A1, A0A251SDD5, A0A251SJV8, A0A251TNH5, A0A251UJJ9, POK, HIT1, ATVPS54, A0A251VBV5, A0A251VIN5
GARP complex: A0A251S4A1, A0A251SJV8, A0A251TNH5, A0A251UJJ9, HIT1
Mixed, incl. Mitochondrial ribosome, and Ribosomal protein S4/S9: rps11-2, A0A251RQV0, A0A251RSS0, A0A251RX82, A0A251RYB5, A0A251S0C3, A0A251S3X1, A0A251S8H2, A0A251S9M3, A0A251SDQ7, A0A251SEL1, A0A251SES7, A0A251SH34, A0A251SLE0, A0A251SPM3, A0A251SSX0, A0A251SV81, A0A251SXH5, A0A251SZV6, A0A251T2B7, A0A251T2E4, A0A251TAU3, A0A251TFQ7, A0A251TI05, A0A251TIR6, A0A251TMB4, A0A251TPL4, A0A251TWE9, A0A251U317, A0A251U3B6, A0A251U6E9, A0A251U7S7, A0A251U986, A0A251UL18, A0A251UPD1, A0A251UQ41, RPL3P, A0A251URN9, A0A251V0N1, A0A251V1X2, A0A251V4H8, A0A251V4Z9, A0A251VJF0, A0A251VM31, A0A251VPD9, A0A251VQF8, A0A251VQM8, rps4-2, rpl16
Mixed, incl. Organellar large ribosomal subunit, and Ribosomal protein S4/S9: A0A251RQV0, A0A251RSS0, A0A251RX82, A0A251RYB5, A0A251S3X1, A0A251S8H2, A0A251S9M3, A0A251SDQ7, A0A251SEL1, A0A251SES7, A0A251SH34, A0A251SLE0, A0A251SSX0, A0A251SV81, A0A251SXH5, A0A251SZV6, A0A251T2B7, A0A251T2E4, A0A251TI05, A0A251TIR6, A0A251TMB4, A0A251TPL4, A0A251TWE9, A0A251U317, A0A251U3B6, A0A251U6E9, A0A251U7S7, A0A251U986, A0A251UL18, A0A251UPD1, A0A251UQ41, RPL3P, A0A251URN9, A0A251V0N1, A0A251V1X2, A0A251V4H8, A0A251V4Z9, A0A251VJF0, A0A251VM31, A0A251VPD9, A0A251VQF8, A0A251VQM8, rps4-2, rpl16
Exocyst: ATEXO70E1, A0A251RPU7, ATEXO70C2, A0A251RUE5, ATEXO70F1, A0A251RZ77, ATEXO70C1, A0A251SAE4, A0A251SB39, A0A251SCZ0, A0A251SI82, A0A251SKW6, A0A251SKY0, A0A251SL59, A0A251SLC3, A0A251SMB5, A0A251SQX5, SEC15A, A0A251SUU4, A0A251SVS5, A0A251SX60, A0A251SZK3, A0A251SZU0, ATEXO70A1, A0A251T9L5, A0A251TAM4, SEC5B, SEC6, A0A251TG96, A0A251TLW3, A0A251TNF8, EXO84B, A0A251TPJ3, A0A251U008, A0A251U1K1, A0A251U3U5, ATEXO70H4, A0A251UDF5, A0A251UH36, A0A251UH57, A0A251UN81, A0A251UST3, SEC8, ATEXO70D1, A0A251UY71, SEC15B, A0A251V0D2, SEC10, ATEXO70G1, A0A251VDX3, SEC3A, A0A251VHJ7, A0A251VIK5, A0A251VMK5, ATEXO70B1, A0A251VNI9, ATEXO70H7
Exocyst: ATEXO70E1, A0A251RPU7, ATEXO70C2, A0A251RUE5, ATEXO70F1, A0A251RZ77, ATEXO70C1, A0A251SAE4, A0A251SB39, A0A251SCZ0, A0A251SI82, A0A251SKW6, A0A251SL59, A0A251SMB5, A0A251SQX5, SEC15A, A0A251SUU4, A0A251SVS5, A0A251SX60, A0A251SZK3, A0A251SZU0, ATEXO70A1, A0A251T9L5, A0A251TAM4, SEC5B, SEC6, A0A251TG96, EXO84B, A0A251TPJ3, A0A251U008, A0A251U1K1, ATEXO70H4, A0A251UDF5, A0A251UH36, A0A251UH57, A0A251UN81, A0A251UST3, SEC8, ATEXO70D1, A0A251UY71, SEC15B, A0A251V0D2, SEC10, ATEXO70G1, A0A251VDX3, SEC3A, A0A251VHJ7, A0A251VIK5, A0A251VMK5, ATEXO70B1, A0A251VNI9, ATEXO70H7
Exocyst: ATEXO70E1, A0A251RPU7, ATEXO70C2, A0A251RUE5, ATEXO70F1, A0A251RZ77, ATEXO70C1, A0A251SAE4, A0A251SB39, A0A251SCZ0, A0A251SI82, A0A251SL59, A0A251SMB5, A0A251SQX5, SEC15A, A0A251SUU4, A0A251SVS5, A0A251SX60, A0A251SZK3, A0A251SZU0, ATEXO70A1, A0A251T9L5, SEC5B, SEC6, A0A251TG96, EXO84B, A0A251U008, A0A251U1K1, ATEXO70H4, A0A251UDF5, A0A251UH57, A0A251UN81, A0A251UST3, SEC8, ATEXO70D1, SEC15B, A0A251V0D2, SEC10, ATEXO70G1, A0A251VDX3, SEC3A, A0A251VHJ7, A0A251VIK5, A0A251VMK5, ATEXO70B1, A0A251VNI9, ATEXO70H7
Exocyst: ATEXO70E1, A0A251RPU7, ATEXO70C2, A0A251RUE5, ATEXO70F1, A0A251RZ77, ATEXO70C1, A0A251SAE4, A0A251SB39, A0A251SI82, A0A251SL59, A0A251SMB5, A0A251SQX5, SEC15A, A0A251SUU4, A0A251SVS5, A0A251SX60, A0A251SZU0, ATEXO70A1, SEC5B, SEC6, A0A251TG96, EXO84B, A0A251U008, A0A251U1K1, A0A251UDF5, A0A251UH57, A0A251UN81, A0A251UST3, SEC8, ATEXO70D1, SEC15B, A0A251V0D2, SEC10, ATEXO70G1, A0A251VDX3, SEC3A, A0A251VHJ7, A0A251VIK5, A0A251VMK5, ATEXO70B1, A0A251VNI9
Mixed, incl. Organellar large ribosomal subunit, and Ribosomal protein L30, bacterial-type: A0A251RQV0, A0A251RSS0, A0A251RX82, A0A251RYB5, A0A251S3X1, A0A251S8H2, A0A251S9M3, A0A251SDQ7, A0A251SES7, A0A251SH34, A0A251SLE0, A0A251SSX0, A0A251SV81, A0A251SXH5, A0A251SZV6, A0A251T2B7, A0A251T2E4, A0A251TI05, A0A251TIR6, A0A251TWE9, A0A251U317, A0A251U3B6, A0A251U6E9, A0A251U7S7, A0A251U986, A0A251UL18, A0A251UPD1, RPL3P, A0A251URN9, A0A251V0N1, A0A251V1X2, A0A251V4H8, A0A251V4Z9, A0A251VJF0, A0A251VM31, A0A251VPD9, A0A251VQF8, A0A251VQM8, rpl16
Exocyst: ATEXO70E1, A0A251RPU7, ATEXO70C2, A0A251RUE5, A0A251RZ77, ATEXO70C1, A0A251SAE4, A0A251SB39, A0A251SI82, A0A251SL59, A0A251SMB5, A0A251SQX5, SEC15A, A0A251SUU4, A0A251SVS5, A0A251SX60, A0A251SZU0, ATEXO70A1, SEC5B, SEC6, A0A251TG96, EXO84B, A0A251U008, A0A251U1K1, A0A251UH57, A0A251UN81, A0A251UST3, SEC8, SEC15B, A0A251V0D2, SEC10, A0A251VDX3, SEC3A, A0A251VHJ7, A0A251VIK5, A0A251VMK5, ATEXO70B1
Exocyst: ATEXO70E1, A0A251RPU7, A0A251RZ77, A0A251SAE4, A0A251SB39, A0A251SI82, A0A251SL59, A0A251SMB5, A0A251SQX5, SEC15A, A0A251SVS5, A0A251SX60, A0A251SZU0, ATEXO70A1, SEC5B, SEC6, A0A251TG96, EXO84B, A0A251U008, A0A251U1K1, A0A251UH57, A0A251UN81, SEC8, SEC15B, A0A251V0D2, SEC10, A0A251VDX3, SEC3A, A0A251VHJ7, A0A251VIK5, A0A251VMK5, ATEXO70B1
Golgi to plasma membrane transport, and Exocyst complex component Sec10-like: A0A251RZ77, A0A251SAE4, A0A251SI82, A0A251SL59, A0A251SMB5, A0A251SQX5, SEC15A, A0A251SVS5, A0A251SX60, A0A251SZU0, SEC5B, SEC6, A0A251TG96, EXO84B, A0A251U008, A0A251UH57, A0A251UN81, SEC8, SEC15B, A0A251V0D2, SEC10, A0A251VDX3, SEC3A, A0A251VHJ7, A0A251VIK5, A0A251VMK5, ATEXO70B1
Golgi to plasma membrane transport, and Exocyst localization: A0A251RZ77, A0A251SAE4, A0A251SL59, A0A251SMB5, A0A251SQX5, SEC15A, A0A251SVS5, A0A251SX60, A0A251SZU0, SEC5B, SEC6, A0A251TG96, EXO84B, A0A251U008, A0A251UH57, SEC8, SEC15B, SEC10, A0A251VDX3, SEC3A, A0A251VHJ7, A0A251VMK5
Mixed, incl. Extracellular exosome, and Exocyst component 84 C-terminal: A0A251SAE4, A0A251SL59, A0A251SMB5, A0A251SQX5, SEC15A, A0A251SVS5, A0A251SZU0, SEC5B, SEC6, A0A251TG96, A0A251U008, A0A251UH57, SEC15B, A0A251VDX3, SEC3A
Extracellular exosome, and Exocyst complex component Sec3: A0A251SMB5, A0A251SVS5, SEC6, A0A251U008, A0A251UH57
Extracellular exosome, and Exocyst complex component Sec3: A0A251SL59, SEC5B, A0A251TG96, A0A251VDX3, SEC3A
Mixed, incl. Organellar large ribosomal subunit, and Ribosomal protein L30, bacterial-type: A0A251RQV0, A0A251RSS0, A0A251RX82, A0A251RYB5, A0A251SDQ7, A0A251SES7, A0A251SH34, A0A251SLE0, A0A251SSX0, A0A251SV81, A0A251SXH5, A0A251T2B7, A0A251T2E4, A0A251TI05, A0A251TIR6, A0A251TWE9, A0A251U317, A0A251U3B6, A0A251U6E9, A0A251U7S7, A0A251U986, A0A251UL18, A0A251UPD1, RPL3P, A0A251URN9, A0A251V0N1, A0A251V1X2, A0A251V4H8, A0A251V4Z9, A0A251VM31, A0A251VPD9, A0A251VQF8, A0A251VQM8, rpl16
Extracellular exosome, and Exocyst complex component Sec3: A0A251RZ77, SEC8, SEC10, A0A251VHJ7, A0A251VMK5
Mixed, incl. Organellar large ribosomal subunit, and Ribosomal protein L30, bacterial-type: A0A251RQV0, A0A251RSS0, A0A251RX82, A0A251SDQ7, A0A251SLE0, A0A251SV81, A0A251SXH5, A0A251T2E4, A0A251TIR6, A0A251TWE9, A0A251U317, A0A251U3B6, A0A251U7S7, A0A251U986, A0A251UL18, A0A251UPD1, RPL3P, A0A251URN9, A0A251V1X2, A0A251V4H8, A0A251V4Z9, A0A251VM31, A0A251VQM8, rpl16
Organellar large ribosomal subunit, and Ribosomal protein L30, bacterial-type: A0A251RQV0, A0A251RX82, A0A251SLE0, A0A251TWE9, A0A251U317, A0A251U3B6, A0A251U986, A0A251UL18, A0A251UPD1, RPL3P, A0A251V1X2, A0A251V4H8, A0A251VM31, A0A251VQM8, rpl16
Mixed, incl. Ribosomal protein L30, bacterial-type, and 50S ribosomal protein uL4: A0A251RQV0, A0A251RX82, A0A251U317, A0A251U986, A0A251UL18, RPL3P, A0A251V1X2, A0A251V4H8, A0A251VM31, A0A251VQM8
Mixed, incl. Ras family, and Plant self-incompatibility S1: A0A251RP93, A0A251TAB6, A0A251TJN7, A0A251UCJ3, A0A251V018
Mixed, incl. 50S ribosomal protein uL4, and Ribosomal protein L15, bacterial-type: A0A251RQV0, A0A251U317, A0A251U986, RPL3P, A0A251VQM8
Mixed, incl. Class XI myosin, cargo binding domain, and UspA: A0A251RSY2, RB11E, ATRABA3, A0A251SM96, MYO17, A0A251UH21, A0A251UMR5
RAB geranylgeranylation: A0A251RMD2, A0A251RZD0, GDIA, A0A251S760, A0A251S794, A0A251S7J7, A0A251S948, REP, GDIA-2, AtRABA6b, A0A251SPX5, A0A251SRC7, A0A251SRN7, A0A251SS31, A0A251T6H4, AT-RAB2, A0A251T974, A0A251TA16, A0A251TA45, ATRABALPHA, A0A251TEV5, RGTA1, ATRAB11C, A0A251TMQ9, A0A251TVZ7, A0A251TWP6, A0A251U135, A0A251U3S5, A0A251U7E4, A0A251U8D8, A0A251U8L8, YPTV3, A0A251UDN3, A0A251UFB1, A0A251UI45, A0A251UIA5, YPTC6, A0A251UQL1, A0A251UTT5, YPTV4, A0A251V8M0, ATGDI1, A0A251VE53, A0A251VFA1, A0A251VI69, A0A251VIY0, A0A251VKT0, ATRAB8C, RAB6, A0A251VPV1, A0A251VR57
RAB geranylgeranylation: A0A251RZD0, GDIA, A0A251S794, A0A251S948, REP, GDIA-2, AtRABA6b, A0A251SPX5, A0A251SRC7, A0A251SRN7, A0A251T6H4, AT-RAB2, A0A251TA45, ATRABALPHA, RGTA1, ATRAB11C, A0A251TMQ9, A0A251TVZ7, A0A251TWP6, A0A251U135, A0A251U3S5, A0A251U8D8, A0A251U8L8, A0A251UDN3, A0A251UFB1, A0A251UIA5, YPTC6, A0A251UQL1, YPTV4, A0A251V8M0, ATGDI1, A0A251VFA1, A0A251VI69, A0A251VIY0, ATRAB8C, RAB6, A0A251VPV1, A0A251VR57
Prenylation, and Rab subfamily of small GTPases: A0A251RZD0, GDIA, A0A251S794, A0A251S948, REP, GDIA-2, A0A251SPX5, A0A251SRN7, A0A251T6H4, AT-RAB2, A0A251TA45, ATRABALPHA, RGTA1, ATRAB11C, A0A251TMQ9, A0A251TVZ7, A0A251TWP6, A0A251U135, A0A251U3S5, A0A251U8D8, A0A251U8L8, A0A251UDN3, A0A251UFB1, A0A251UIA5, YPTC6, A0A251UQL1, YPTV4, A0A251V8M0, ATGDI1, A0A251VI69, A0A251VIY0, ATRAB8C, RAB6
Mixed, incl. Prenylation, and Rab GDI protein: A0A251RZD0, GDIA, A0A251S794, A0A251S948, REP, GDIA-2, A0A251SPX5, A0A251T6H4, AT-RAB2, A0A251TA45, ATRABALPHA, RGTA1, A0A251TMQ9, A0A251TVZ7, A0A251TWP6, A0A251U3S5, A0A251U8D8, A0A251U8L8, A0A251UDN3, A0A251UFB1, A0A251UQL1, YPTV4, A0A251V8M0, ATGDI1, A0A251VI69, A0A251VIY0, ATRAB8C, RAB6
Mixed, incl. Prenylation, and Rab GDI protein: A0A251RZD0, GDIA, A0A251S794, A0A251S948, REP, GDIA-2, A0A251SPX5, A0A251T6H4, A0A251TA45, ATRABALPHA, RGTA1, A0A251TMQ9, A0A251TVZ7, A0A251U8D8, A0A251U8L8, A0A251UDN3, A0A251UFB1, A0A251UQL1, A0A251V8M0, ATGDI1, A0A251VI69, A0A251VIY0, RAB6
Prenylation, and Rab GDI protein: GDIA, A0A251S794, REP, GDIA-2, A0A251T6H4, A0A251TA45, RGTA1, A0A251TMQ9, A0A251TVZ7, A0A251U8D8, A0A251UDN3, A0A251UFB1, A0A251UQL1, A0A251V8M0, ATGDI1, A0A251VI69, A0A251VIY0, RAB6
Rab geranylgeranyltransferase activity, and Rab GDI protein: GDIA, A0A251S794, REP, A0A251T6H4, RGTA1, A0A251TVZ7, A0A251U8D8, A0A251UDN3, A0A251UFB1, A0A251VI69, A0A251VIY0
Rab geranylgeranyltransferase activity: REP, RGTA1, A0A251U8D8, A0A251VI69, A0A251VIY0
